EIF5A hypusination in Lodderomyces parapsilosis CDC317

Class: Protein modification. Proteins placed by automatic annotation (unreviewed entries).

Member: deoxyhypusine monooxygenase (EC 1.14.99.29). Genes: LIA1 (CPAR2_406410, G8BJM2)
  [eIF5A protein]-deoxyhypusine + AH2 + O2 = [eIF5A protein]-hypusine + A + H2O [RHEA:14101]
